pyrimidine deoxyribonucleotides biosynthesis from CTP in Minicystis rosea
Subsystem of Minicystis-rosea (paromita98/RECONSTRUCTION-OF-GENOME-SCALE-METABOLIC-MODEL), a genome-scale metabolic model of Minicystis rosea. It holds 35 reactions and 8 genes.

reaction | equation | compartment | EC | gene rule | PMID
rxn00062_c0: ATP phosphohydrolase (protein-secreting) | H2O + ATP → H+ + ADP + Phosphate | cytosol | 7.1.2.2, 3.6.3.14 | NZ_CP016211_1_11247843_11249516 or NZ_CP016211_1_10067800_10068834 or NZ_CP016211_1_12942304_12941300 or NZ_CP016211_1_139702_138959 or NZ_CP016211_1_3291309_3293051 or NZ_CP016211_1_5379507_5378080 or NZ_CP016211_1_9443324_9441858 | -
rxn00107_c0: ATP:2'-deoxy-5-hydroxymethylcytidine-5'-diphosphate phosphotransferase | ATP + 2'-Deoxy-5-hydroxymethylcytidine-5'-diphosphate ⇌ ADP + 2'-Deoxy-5-hydroxymethylcytidine-5'-triphosphate | cytosol | 2.7.4.6 | - | -
rxn00117_c0: ATP:UDP phosphotransferase | ATP + UDP ⇌ ADP + UTP | cytosol | 2.7.4.6 | - | -
rxn00120_c0: UTP phosphohydrolase | H2O + UTP → H+ + Phosphate + UDP | cytosol | 3.6.1.15 | - | -
rxn00237_c0: ATP:GDP phosphotransferase | ATP + GDP ⇌ ADP + GTP | cytosol | 2.7.4.6 | - | -
rxn00241_c0: GTP phosphohydrolase (vesicle-releasing) | H2O + GTP → H+ + Phosphate + GDP | cytosol | 3.6.1.15 | - | -
rxn00436_c0: Thiamin diphosphate phosphohydrolase | H2O + TPP → 2 H+ + Phosphate + Thiamine phosphate | cytosol | 3.6.1.15 | - | -
rxn01517_c0: ATP:dUMP phosphotransferase | H+ + ATP + dUMP ⇌ ADP + dUDP | cytosol | 2.7.4.12, 2.7.4.13, 2.7.4.9 | - | -
rxn01678_c0: ATP:dUDP phosphotransferase | ATP + dUDP ⇌ ADP + dUTP | cytosol | 2.7.4.6 | - | -
rxn01677_c0: dUTP nucleotidohydrolase | H2O + dUTP → H+ + Phosphate + dUDP | cytosol | 3.6.1.15 | - | -
rxn01520_c0: 5,10-Methylenetetrahydrofolate:dUMP C-methyltransferase | 5-10-Methylenetetrahydrofolate + dUMP → Dihydrofolate + dTMP | cytosol | 2.1.1.45 | - | -
rxn01513_c0: ATP:dTMP phosphotransferase | H+ + ATP + dTMP ⇌ ADP + dTDP | cytosol | 2.7.4.13, 2.7.4.12 | - | -
rxn01512_c0: ATP:dTDP phosphotransferase | ATP + dTDP ⇌ ADP + TTP | cytosol | 2.7.4.6 | - | -
rxn38189_c0: NUCLEOSIDE-TRIPHOSPHATASE-RXN | H2O + TTP → H+ + Phosphate + dTDP | cytosol | 3.6.1.15 | - | -
rxn11007_c0: TMDSf | 5-10-Methylenetetrahydrofolate + dUMP + FMNH2 ⇌ H+ + FMN + Tetrahydrofolate + dTMP | cytosol | 2.1.1.45 | - | -
rxn09012_c0: nucleoside-triphosphatase (XTP) | H2O + XTP → H+ + Phosphate + XDP | cytosol | 3.6.1.15 | - | -
rxn00238_c0: ATP:nucleoside-diphosphate phosphotransferase | ATP + NDP ⇌ ADP + NTP | cytosol | 2.7.4.6 | - | -
rxn01666_c0: NTP phosphohydrolase | H2O + NTP → H+ + Phosphate + NDP | cytosol | 3.6.1.15 | - | -
rxn00408_c0: CTP phosphohydrolase | H2O + CTP → H+ + Phosphate + CDP | cytosol | 3.6.1.15 | - | -
rxn00409_c0: ATP:CDP phosphotransferase | ATP + CDP ⇌ ADP + CTP | cytosol | 2.7.4.6 | - | -
rxn06076_c0: 2'-Deoxycytidine diphosphate:oxidized-thioredoxin 2'-oxidoreductase | CDP + trdrd → H2O + dCDP + trdox | cytosol | 1.17.4.1 | NZ_CP016211_1_14755132_14757546 | -
rxn01673_c0: ATP:dCDP phosphotransferase | ATP + dCDP ⇌ ADP + dCTP | cytosol | 2.7.4.6 | - | -
rxn10584_c0: nucleoside triphosphate phosphohydrolase | H2O + dCTP → H+ + Phosphate + dCDP | cytosol | 3.6.1.15 | - | -
rxn06641_c0: 2'-Deoxyribonucleoside diphosphate:oxidized-thioredoxin 2'-oxidoreductase | H2O + trdox + 2'-Deoxyribonucleoside diphosphate ⇌ trdrd + Ribonucleoside diphosphate | cytosol | 1.17.4.1 | NZ_CP016211_1_14755132_14757546 | -
rxn05231_c0: 2'-Deoxyadenosine 5'-diphosphate:oxidized-thioredoxin 2'-oxidoreductase | ADP + trdrd → H2O + dADP + trdox | cytosol | 1.17.4.1 | NZ_CP016211_1_14755132_14757546 | -
rxn00839_c0: ATP:dADP phosphotransferase | ATP + dADP ⇌ ADP + dATP | cytosol | 2.7.4.6 | - | -
rxn10583_c0: nucleoside triphosphate phosphohydrolase | H2O + dATP → H+ + Phosphate + dADP | cytosol | 3.6.1.15 | - | -
rxn05233_c0: 2'-Deoxyguanosine 5'-diphosphate:oxidized-thioredoxin 2'-oxidoreductase | GDP + trdrd → H2O + dGDP + trdox | cytosol | 1.17.4.1 | NZ_CP016211_1_14755132_14757546 | -
rxn01353_c0: ATP:dGDP phosphotransferase | ATP + dGDP ⇌ ADP + dGTP | cytosol | 2.7.4.6 | - | -
rxn09516_c0: nucleoside triphosphate phosphohydrolase | H2O + dGTP → H+ + Phosphate + dGDP | cytosol | 3.6.1.15 | - | -
rxn06075_c0: 2'-Deoxyuridine 5'-diphosphate:oxidized-thioredoxin 2'-oxidoreductase | UDP + trdrd → H2O + dUDP + trdox | cytosol | 1.17.4.1 | NZ_CP016211_1_14755132_14757546 | -
rxn00513_c0: ITP phosphohydrolase | H2O + ITP → H+ + Phosphate + IDP | cytosol | 3.6.1.15 | - | -
rxn00515_c0: ATP:IDP phosphotransferase | ATP + IDP ⇌ ADP + ITP | cytosol | 2.7.4.6 | - | -
rxn02517_c0: ATP:dIDP phosphotransferase | ATP + dIDP ⇌ ADP + dITP | cytosol | 2.7.4.6 | - | -
rxn09011_c0: nucleoside-triphosphatase (dITP) | H2O + dITP → H+ + Phosphate + dIDP | cytosol | 3.6.1.15 | - | -

Genes: NZ_CP016211_1_11247843_11249516, NZ_CP016211_1_10067800_10068834, NZ_CP016211_1_12942304_12941300, NZ_CP016211_1_139702_138959, NZ_CP016211_1_3291309_3293051, NZ_CP016211_1_5379507_5378080, NZ_CP016211_1_9443324_9441858, NZ_CP016211_1_14755132_14757546